L-methionine biosynthesis via salvage pathway in Streptococcus massiliensis

Class: Amino-acid biosynthesis. Proteins placed by automatic annotation (unreviewed entries).

Sub-pathway: S-methyl-5-thio-alpha-D-ribose 1-phosphate from S-methyl-5'-thioadenosine (hydrolase route)
Step 1 of 2: adenosylhomocysteine nucleosidase (EC 3.2.2.9). Genes: mtnN (NCTC13765_01971, A0A380L0N0)
  5'-deoxyadenosine + H2O = 5-deoxy-D-ribose + adenine [RHEA:29859]
